# Cell cycle organisation > organelle division > plastid division > peptidoglycan system > UDP-N-acetylmuramic acid pentapeptide formation

Organism: Erigeron canadensis
Source: MapMan bin assignment (PLAZA 5.0)

Cell cycle organisation > organelle division > plastid division > peptidoglycan system > UDP-N-acetylmuramic acid pentapeptide formation > enzyme MurE (1):
ECA246G2370

Cell cycle organisation > organelle division > plastid division > peptidoglycan system > UDP-N-acetylmuramic acid pentapeptide formation > D-alanine:D-alanine ligase (DDL) (1):
ECA236G3210

Identifier: 13.6.1.8.2
Parent bin: Cell cycle organisation > organelle division > plastid division > peptidoglycan system
Child terms with annotated genes: Cell cycle organisation > organelle division > plastid division > peptidoglycan system > UDP-N-acetylmuramic acid pentapeptide formation > enzyme MurE (1); Cell cycle organisation > organelle division > plastid division > peptidoglycan system > UDP-N-acetylmuramic acid pentapeptide formation > D-alanine:D-alanine ligase (DDL) (1)
